Segatella copri YF2
===================

Carbohydrate-active enzymes of this genome, by CAZy family (locus or protein name [GenBank protein]).
Taxonomy ID: 165179
Lineage: cellular organisms; Bacteria; Pseudomonadati; FCB group; Bacteroidota/Chlorobiota group; Bacteroidota; Bacteroidia; Bacteroidales; Prevotellaceae; Segatella
Glycoside Hydrolases (GH) in 116 proteins; GlycosylTransferases (GT) in 40 proteins; Polysaccharide Lyases (PL) in 7 proteins; Carbohydrate Esterases (CE) in 13 proteins; Carbohydrate-Binding Modules (CBM) in 19 proteins

GH2 (9): FO447_11150 [QNT67030.1]; FO447_14945 [QNT67703.1]; FO447_12620 [QNT67299.1]; FO447_00520 [QNT65145.1]; FO447_10735 [QNT67884.1]; FO447_13475 [QNT67444.1]; FO447_09130 [QNT66680.1]; FO447_10705 [QNT67882.1]; FO447_10725 [QNT66955.1]
GH3 (8): FO447_00160 [QNT65078.1]; FO447_11260 [QNT67051.1]; FO447_10210 (BglX) [QNT66869.1]; FO447_08590 (fragment) [QNT66585.1]; FO447_10200 [QNT66867.1]; FO447_13225 [QNT67910.1]; FO447_14380 [QNT67604.1]; FO447_11845 [QNT67155.1]
GH5 (5): FO447_14275 [QNT67585.1]; FO447_01490 [QNT65312.1]; FO447_01485 [QNT65311.1]; FO447_01480 [QNT65310.1]; FO447_00140 [QNT65075.1]
GH10 (2): FO447_13195 [QNT67394.1]; FO447_14305 [QNT67590.1]
GH13 (9): FO447_05445 [QNT66029.1]; FO447_02945 [QNT65573.1]; FO447_10425 [QNT66904.1]; FO447_10430 (PulA) [QNT66905.1]; FO447_10615 [QNT66936.1]; FO447_09895 [QNT67868.1]; FO447_06980 [QNT66299.1]; FO447_02935 [QNT65572.1]; FO447_02930 [QNT65571.1]
GH13+CBM26 (1): FO447_13405 [QNT67433.1]
GH16 (2): FO447_10180 [QNT66863.1]; FO447_03100 [QNT65602.1]
GH19 (1): FO447_03335 [QNT65641.1]
GH20 (1): FO447_09135 [QNT66681.1]
GH23 (1): FO447_04675 [QNT65891.1]
GH23+CBM50 (1): FO447_08220 [QNT66519.1]
GH25 (4): FO447_04725 [QNT67813.1]; FO447_08690 [QNT66605.1]; FO447_04130 [QNT67810.1]; FO447_04870 [QNT65928.1]
GH26 (2): FO447_01565 [QNT67784.1]; FO447_01525 [QNT65319.1]
GH26+GH5 (1): FO447_01530 [QNT65320.1]
GH27 (1): FO447_11925 [QNT67171.1]
GH28 (2): FO447_13045 [QNT67369.1]; FO447_00895 [QNT65212.1]
GH28+CBM111 (1): FO447_01015 [QNT65232.1]
GH28+GH105 (1): FO447_01065 [QNT65241.1]
GH29 (1): FO447_09160 [QNT66686.1]
GH30 (3): FO447_00095 [QNT65067.1]; FO447_07370 [QNT66374.1]; FO447_07365 [QNT66373.1]
GH31 (3): FO447_00515 [QNT65144.1]; FO447_14375 [QNT67603.1]; FO447_11945 [QNT67175.1]
GH32 (2): FO447_14550 [QNT67636.1]; FO447_14510 [QNT67628.1]
GH35 (1): FO447_13170 [QNT67390.1]
GH35+CBM32 (1): FO447_07360 [QNT66372.1]
GH36 (2): FO447_11985 [QNT67178.1]; FO447_13675 [QNT67482.1]
GH43 (4): FO447_13200 [QNT67395.1]; FO447_10380 [QNT67877.1]; FO447_10385 [QNT66897.1]; FO447_14370 [QNT67602.1]
GH43+CBM6+GH43+CBM91 (1): FO447_14410 [QNT67609.1]
GH43+CBM6+GH8 (1): FO447_14360 [QNT67600.1]
GH43+CBM91 (3): FO447_14265 [QNT67584.1]; FO447_01010 [QNT65231.1]; FO447_14420 [QNT67611.1]
GH51 (4): FO447_10355 [QNT66893.1]; FO447_11145 [QNT67029.1]; FO447_03185 [QNT65617.1]; FO447_07115 [QNT66325.1]
GH53 (1): FO447_13470 [QNT67443.1]
GH57 (1): FO447_01005 [QNT65230.1]
GH63 (1): FO447_14950 [QNT67704.1]
GH66 (1): FO447_11915 [QNT67169.1]
GH67 (1): FO447_13175 [QNT67391.1]
GH73 (2): FO447_01920 [QNT65390.1]; FO447_01895 [QNT65385.1]
GH73+CBM50 (1): FO447_06520 [QNT66218.1]
GH78 (1): FO447_10780 [QNT67887.1]
GH78+GH33 (1): FO447_10760 [QNT66960.1]
GH92 (1): FO447_09075 [QNT66670.1]
GH94 (1): FO447_00190 [QNT65084.1]
GH95 (3): FO447_13280 [QNT67409.1]; FO447_14415 [QNT67610.1]; FO447_10770 [QNT66962.1]
GH97 (4): FO447_11920 [QNT67170.1]; FO447_11250 [QNT67049.1]; FO447_10435 [QNT66906.1]; FO447_09900 [QNT66819.1]
GH106 (1): FO447_10720 [QNT67883.1]
GH115 (1): FO447_08370 [QNT66545.1]
GH125 (1): FO447_09080 [QNT66671.1]
GH127 (1): FO447_11240 [QNT67047.1]
GH130 (1): FO447_01570 [QNT65325.1]
GH133 (1): FO447_00995 [QNT65228.1]
GH137+GH2+CBM57+CBM97 (1): FO447_10740 [QNT66957.1]
GH138 (1): FO447_10755 [QNT66959.1]
GH140 (1): FO447_10765 [QNT66961.1]
GH143+GH142 (1): FO447_10785 [QNT67888.1]
GHnc (2): FO447_14570 (fragment) [QNT67640.1]; FO447_05295 [QNT66002.1]
GT2 (18): FO447_00845 [QNT65204.1]; FO447_13605 [QNT67470.1]; FO447_11740 [QNT67135.1]; FO447_15500 [QNT67976.1]; FO447_07650 [QNT66425.1]; FO447_12130 [QNT67204.1]; FO447_11745 [QNT67136.1]; FO447_02260 [QNT65453.1]; FO447_03090 [QNT65600.1]; FO447_06745 [QNT66259.1]; FO447_15445 [QNT67965.1]; FO447_11815 [QNT67149.1]; FO447_01195 [QNT65264.1]; FO447_10975 [QNT66998.1]; FO447_03105 [QNT65603.1]; FO447_12160 [QNT67210.1]; FO447_03880 [QNT65749.1]; FO447_11025 [QNT67007.1]
GT3 (1): FO447_06285 [QNT66178.1]
GT4 (4): FO447_01000 [QNT65229.1]; FO447_11030 [QNT67008.1]; FO447_15495 [QNT67975.1]; FO447_12135 [QNT67205.1]
GT5 (1): FO447_02645 (fragment) [QNT65518.1]
GT8 (1): FO447_12155 [QNT67209.1]
GT14 (1): FO447_10965 [QNT66996.1]
GT19 (1): FO447_08195 (LpxB) [QNT66516.1]
GT23 (1): FO447_03110 [QNT65604.1]
GT28 (1): FO447_13320 (MurG) [QNT67417.1]
GT30 (1): FO447_13880 [QNT67918.1]
GT32 (1): FO447_15480 [QNT67972.1]
GT35 (1): FO447_06280 [QNT66177.1]
GT51 (3): FO447_02625 (MtgA) [QNT65514.1]; FO447_02325 [QNT65464.1]; FO447_07540 [QNT66403.1]
GT119 (2): FO447_14800 [QNT67676.1]; FO447_13325 [QNT67418.1]
GT122 (1): FO447_03120 [QNT65606.1]
GTnc (2): FO447_12170 [QNT67212.1]; FO447_05240 [QNT65992.1]
PL1 (3): FO447_10655 [QNT66944.1]; FO447_10660 [QNT66945.1]; FO447_01060 [QNT67774.1]
PL1+CBM77 (1): FO447_13465 [QNT67442.1]
PL6 (1): FO447_10060 [QNT66846.1]
PL17 (1): FO447_10055 [QNT66845.1]
PL38 (1): FO447_10035 [QNT66841.1]
CE2 (1): FO447_10250 [QNT66876.1]
CE4 (1): FO447_00410 [QNT65124.1]
CE6+CBM48+CEnc (1): FO447_14340 [QNT67597.1]
CE7 (1): FO447_01560 [QNT67783.1]
CE8 (1): FO447_08230 [QNT66521.1]
CE11 (1): FO447_07760 [QNT66445.1]
CE12 (1): FO447_05705 [QNT66075.1]
CE19 (1): FO447_10775 [QNT67886.1]
CE20 (2): FO447_10715 [QNT66954.1]; FO447_12940 [QNT67353.1]
CEnc (2): FO447_01045 [QNT65238.1]; FO447_01225 [QNT65269.1]
CBM20+GH77 (1): FO447_10440 [QNT66907.1]
CBM50 (1): FO447_10805 [QNT66965.1]
CBM105 (1): FO447_10085 [QNT66849.1]
CBMnc+CBMnc (1): FO447_05465 [QNT66032.1]